Organism: Saprolegnia parasitica CBS 223.65. Proteins placed by automatic annotation (unreviewed entries).

Member: tRNA (guanine(46)-N(7))-methyltransferase (EC 2.1.1.33). Genes: SPRG_14014 (A0A067C1P9)
  guanosine(46) in tRNA + S-adenosyl-L-methionine = N(7)-methylguanosine(46) in tRNA + S-adenosyl-L-homocysteine [RHEA:42708]

Pathway: N(7)-methylguanine-tRNA biosynthesis (trna modification) in Saprolegnia parasitica CBS 223.65.
